Organism: Ruegeria denitrificans. Proteins placed by automatic annotation (unreviewed entries).

Other members. Genes: pucL (RUE5091_03193, A0A0P1IF32)

Pathway: urate degradation (purine metabolism) in Ruegeria denitrificans.
